# Leptospira borgpetersenii serovar Javanica I2

Carbohydrate-active enzymes of this genome, by CAZy family (locus or protein name [GenBank protein]).
Taxonomy ID: 280504
Lineage: cellular organisms; Bacteria; Pseudomonadati; Spirochaetota; Leptospiria; Leptospirales; Leptospiraceae; Leptospira; Leptospira borgpetersenii
Glycoside Hydrolases (GH) in 13 proteins; GlycosylTransferases (GT) in 50 proteins; Carbohydrate Esterases (CE) in 1 proteins; Carbohydrate-Binding Modules (CBM) in 6 proteins

GH3
  NU962_09815 [UVD72178.1]
GH5
  NU962_16850 [UVD74810.1]
GH13
  NU962_05070 [UVD74032.1]
GH18
  NU962_11425 [UVD74652.1]
  NU962_07770 [UVD71823.1]
GH23
  NU962_11800 [UVD72498.1]
  NU962_17010 [UVD74839.1]
  NU962_04705 [UVD73971.1]
GH36
  NU962_03935 [UVD73834.1]
GH42
  NU962_00145 [UVD73191.1]
GH171
  NU962_08805 [UVD72007.1]
  NU962_11455 [UVD72439.1]
GHnc
  NU962_15205 [UVD73092.1]
GT2
  NU962_08610 [UVD71971.1]
  NU962_06470 [UVD74273.1]
  NU962_12430 [UVD74665.1]
  NU962_06480 [UVD74275.1]
  NU962_09045 [UVD72049.1]
  NU962_08930 [UVD74609.1]
  NU962_12440 [UVD72613.1]
  NU962_05295 [UVD74068.1]
  NU962_06340 [UVD74248.1]
  NU962_03810 [UVD73815.1]
  NU962_06445 [UVD74268.1]
  NU962_03630 [UVD73784.1]
  NU962_10635 [UVD72310.1]
  NU962_01890 [UVD73490.1]
  NU962_06435 [UVD74266.1]
  NU962_06475 [UVD74274.1]
  NU962_03585 [UVD73775.1]
  NU962_06135 [UVD74209.1]
  NU962_06440 [UVD74267.1]
GT4
  NU962_08250 [UVD71907.1]
  NU962_16400 [UVD74730.1]
  NU962_07520 [UVD74455.1]
  NU962_06370 [UVD74253.1]
  NU962_00865 [UVD73309.1]
  NU962_00855 [UVD73307.1]
  NU962_13275 [UVD72754.1]
  NU962_15265 [UVD73103.1]
  NU962_00860 [UVD73308.1]
  NU962_06390 [UVD74257.1]
  NU962_01740 [UVD73462.1]
GT9
  NU962_05355 [UVD74079.1]
  NU962_08240 [UVD71905.1]
GT19
  NU962_03955 (LpxB) [UVD73838.1]
GT26
  NU962_08950 [UVD72031.1]
GT28
  NU962_02440 [UVD73578.1]
GT30
  NU962_05135 [UVD74043.1]
GT51
  NU962_04805 [UVD73983.1]
  NU962_13525 [UVD72794.1]
  NU962_01480 [UVD73415.1]
  NU962_13820 [UVD72849.1]
  NU962_01245 [UVD74505.1]
  NU962_08175 (PbpC) [UVD71893.1]
GT89
  NU962_08985 [UVD72037.1]
  NU962_02420 [UVD73575.1]
GT119
  NU962_02445 [UVD73579.1]
  NU962_05635 (RodA) [UVD74128.1]
GT121
  NU962_08245 [UVD71906.1]
  NU962_08615 [UVD71972.1]
GTnc
  NU962_16405 [UVD74731.1]
  NU962_06420 [UVD74263.1]
CE11
  NU962_07550 (LpxC) [UVD74460.1]
CBM50
  NU962_01980 [UVD73503.1]
  NU962_07250 [UVD74407.1]
  NU962_14695 [UVD72999.1]
  NU962_11310 [UVD72421.1]
CBM50+CBM50
  NU962_01490 [UVD73417.1]
CBMnc
  NU962_06905 [UVD74343.1]